Organism: Oryzomonas japonica. Proteins placed by automatic annotation (unreviewed entries).

Member: UDP-N-acetylmuramate dehydrogenase (EC 1.3.1.98). Genes: murB (F6V25_09895, A0A7J4ZQL9)
  UDP-N-acetyl-alpha-D-muramate + NADP(+) = UDP-N-acetyl-3-O-(1-carboxyvinyl)-alpha-D-glucosamine + NADPH + H(+) [RHEA:12248]
Member: glutamate racemase (EC 5.1.1.3). Genes: murI (F6V25_06665, A0A7J4ZSE3)
  L-glutamate = D-glutamate [RHEA:12813]
Member: UDP-N-acetylmuramoyl-L-alanine--D-glutamate ligase (EC 6.3.2.9). Genes: murD (F6V25_09915, A0A7J4ZQP4)
  UDP-N-acetyl-alpha-D-muramoyl-L-alanine + D-glutamate + ATP = UDP-N-acetyl-alpha-D-muramoyl-L-alanyl-D-glutamate + ADP + phosphate + H(+) [RHEA:16429]
Member: UDP-N-acetylglucosamine 1-carboxyvinyltransferase (EC 2.5.1.7). Genes: murA (F6V25_11145, A0A7J4ZQB3)
  phosphoenolpyruvate + UDP-N-acetyl-alpha-D-glucosamine = UDP-N-acetyl-3-O-(1-carboxyvinyl)-alpha-D-glucosamine + phosphate [RHEA:18681]
Member: UDP-N-acetylmuramate--L-alanine ligase (EC 6.3.2.8). Genes: murC (F6V25_09900, A0A7J4ZR94)
  UDP-N-acetyl-alpha-D-muramate + L-alanine + ATP = UDP-N-acetyl-alpha-D-muramoyl-L-alanine + ADP + phosphate + H(+) [RHEA:23372]
Member: UDP-N-acetylmuramoyl-L-alanyl-D-glutamate--2,6-diaminopimelate ligase (EC 6.3.2.13). Genes: murE (F6V25_09930, A0A7J4ZQQ0)
  UDP-N-acetyl-alpha-D-muramoyl-L-alanyl-D-glutamate + meso-2,6-diaminopimelate + ATP = UDP-N-acetyl-alpha-D-muramoyl-L-alanyl-gamma-D-glutamyl-meso-2,6-diaminopimelate + ADP + phosphate + H(+) [RHEA:23676]
Member: peptidoglycan glycosyltransferase (EC 2.4.99.28). Genes: rodA (F6V25_12175, A0A7J4ZPI7), F6V25_11175 (A0A7J4ZQA2), F6V25_02950 (A0A7J4ZW28)
  [GlcNAc-(1->4)-Mur2Ac(oyl-L-Ala-gamma-D-Glu-L-Lys-D-Ala-D-Ala)](n)-di-trans,octa-cis-undecaprenyl diphosphate + beta-D-GlcNAc-(1->4)-Mur2Ac(oyl-L-Ala-gamma-D-Glu-L-Lys-D-Ala-D-Ala)-di-trans,octa-cis-undecaprenyl diphosphate = [GlcNAc-(1->4)-Mur2Ac(oyl-L-Ala-gamma-D-Glu-L-Lys-D-Ala-D-Ala)](n+1)-di-trans,octa-cis-undecaprenyl diphosphate + di-trans,octa-cis-undecaprenyl diphosphate + H(+) [RHEA:23708]
Member: UDP-N-acetylmuramoyl-tripeptide--D-alanyl-D-alanine ligase (EC 6.3.2.10). Genes: murF (F6V25_09925, A0A7J4ZQP8)
  D-alanyl-D-alanine + UDP-N-acetyl-alpha-D-muramoyl-L-alanyl-gamma-D-glutamyl-meso-2,6-diaminopimelate + ATP = UDP-N-acetyl-alpha-D-muramoyl-L-alanyl-gamma-D-glutamyl-meso-2,6-diaminopimeloyl-D-alanyl-D-alanine + ADP + phosphate + H(+) [RHEA:28374]
Member: phospho-N-acetylmuramoyl-pentapeptide-transferase (EC 2.7.8.13). Genes: mraY (F6V25_09920, A0A7J4ZRV8)
  UDP-N-acetyl-alpha-D-muramoyl-L-alanyl-gamma-D-glutamyl-meso-2,6-diaminopimeloyl-D-alanyl-D-alanine + di-trans,octa-cis-undecaprenyl phosphate = di-trans,octa-cis-undecaprenyl diphospho-N-acetyl-alpha-D-muramoyl-L-alanyl-D-glutamyl-meso-2,6-diaminopimeloyl-D-alanyl-D-alanine + UMP [RHEA:28386]
Member: undecaprenyldiphospho-muramoylpentapeptide beta-N-acetylglucosaminyltransferase (EC 2.4.1.227). Genes: murG (F6V25_09905, A0A7J4ZQW2)
  di-trans,octa-cis-undecaprenyl diphospho-N-acetyl-alpha-D-muramoyl-L-alanyl-D-glutamyl-meso-2,6-diaminopimeloyl-D-alanyl-D-alanine + UDP-N-acetyl-alpha-D-glucosamine = di-trans,octa-cis-undecaprenyl diphospho-[N-acetyl-alpha-D-glucosaminyl-(1->4)]-N-acetyl-alpha-D-muramoyl-L-alanyl-D-glutamyl-meso-2,6-diaminopimeloyl-D-alanyl-D-alanine + UDP + H(+) [RHEA:31227]
Other members. Genes: F6V25_13995 (A0A7J4ZNH4), F6V25_14175 (A0A7J4ZNU1), F6V25_14005 (A0A7J4ZNZ2), F6V25_11180 (A0A7J4ZRG5), murJ (F6V25_04310, A0A7J4ZT80)

Pathway: peptidoglycan biosynthesis (cell wall biogenesis) in Oryzomonas japonica.
